Organism: Christiangramia fulva. Proteins placed by automatic annotation (unreviewed entries).

Sub-pathway: 2-amino-4-hydroxy-6-hydroxymethyl-7,8-dihydropteridine diphosphate from 7,8-dihydroneopterin triphosphate
Step 3 of 4: dihydroneopterin aldolase (EC 4.1.2.25). Genes: folB (C7S20_05885, A0A2R3Z3I9)
  7,8-dihydroneopterin = 6-hydroxymethyl-7,8-dihydropterin + glycolaldehyde [RHEA:10540]

Sub-pathway: 5,6,7,8-tetrahydrofolate from 7,8-dihydrofolate
Step 1 of 1: dihydrofolate reductase (EC 1.5.1.3). Genes: C7S20_09310 (A0A2R3Z5G3)
  (6S)-5,6,7,8-tetrahydrofolate + NADP(+) = 7,8-dihydrofolate + NADPH + H(+) [RHEA:15009]

Not placed at a step:
Other members. Genes: folK (C7S20_08875, A0A2R3Z517)

Pathway: tetrahydrofolate biosynthesis (cofactor biosynthesis) in Christiangramia fulva.
